Glycerolipid metabolism - Allofrancisella frigidaquae
KEGG pathway afri00561
Organism: Allofrancisella frigidaquae (Prokaryotes > Bacteria > other Gammaproteobacteria > Allofrancisella)
Derived from the reference map by orthology, which does not show that the pathway is active here.
Only part of this genome's gene assignments is listed here.
Class: Metabolism > Lipid metabolism

## Reactions
1-Acyl-sn-glycerol 3-phosphate => Phosphatidate. Phosphatidate + CoA <=> 1-Acyl-sn-glycerol 3-phosphate + Acyl-CoA (R02241, EC 2.3.1.51). Catalysed by 1-acyl-sn-glycerol-3-phosphate acyltransferase: E3E15_07445, E3E15_07450.
Glycerol => sn-Glycerol 3-phosphate. ATP + Glycerol <=> ADP + sn-Glycerol 3-phosphate (R00847, EC 2.7.1.30). Catalysed by glycerol kinase: glpK (E3E15_06505).
Acyl phosphate + sn-Glycerol 3-phosphate => 1-Acyl-sn-glycerol 3-phosphate. Acyl phosphate + sn-Glycerol 3-phosphate <=> 1-Acyl-sn-glycerol 3-phosphate + Orthophosphate (R12241, EC 2.3.1.275). Catalysed by acyl phosphate:glycerol-3-phosphate acyltransferase: E3E15_04890.
Acyl-[acyl-carrier protein] => Acyl phosphate. Acyl-[acyl-carrier protein] + Orthophosphate <=> Acyl phosphate + Acyl-carrier protein (R12240, EC 2.3.1.274). Catalysed by phosphate acyltransferase: plsX (E3E15_05800).
